Vradi04g03660 targets
Vigna radiata, PlantRegMap

Method: promoter scan with the factor's binding motif, no further support

Genes with the motif in their promoter (218):
Vradi0007s01510, Vradi0007s02070, Vradi0023s00600, Vradi0043s00410, Vradi0051s00390, Vradi0070s00200, Vradi0073s00370, Vradi0086s00120, Vradi0086s00170, Vradi0100s00260, Vradi0100s00520, Vradi0108s00170, Vradi0133s00390, Vradi0149s00130, Vradi0149s00210, Vradi0153s00540, Vradi0154s00060, Vradi0158s00250, Vradi0160s00090, Vradi0165s00140, Vradi0170s00170, Vradi0198s00160, Vradi01g01090, Vradi01g02480, Vradi01g03220,
Vradi01g03700, Vradi01g05200, Vradi01g06980, Vradi01g07350, Vradi01g07480, Vradi01g08530, Vradi01g08830, Vradi01g09330, Vradi01g10150, Vradi01g12280, Vradi01g12560, Vradi01g12950, Vradi01g13010, Vradi01g13060, Vradi01g13400, Vradi01g14530, Vradi0201s00110, Vradi0201s00180, Vradi0209s00150, Vradi0215s00170, Vradi0222s00080, Vradi0223s00340, Vradi0234s00370, Vradi0246s00470, Vradi02g01220,
Vradi02g03560, Vradi02g03570, Vradi02g04000, Vradi02g04210, Vradi02g04520, Vradi02g04850, Vradi02g05120, Vradi02g05200, Vradi02g10250, Vradi02g11940, Vradi02g12650, Vradi02g13720, Vradi0337s00070, Vradi0337s00100, Vradi0377s00010, Vradi03g00820, Vradi03g01930, Vradi03g03860, Vradi03g03940, Vradi03g06430, Vradi03g07220, Vradi0407s00040, Vradi04g01220, Vradi04g02540, Vradi04g02770,
Vradi04g03080, Vradi04g05000, Vradi04g05300, Vradi04g06010, Vradi04g08080, Vradi04g08260, Vradi05g00700, Vradi05g01100, Vradi05g03200, Vradi05g04120, Vradi05g04950, Vradi05g07730, Vradi05g08970, Vradi05g12090, Vradi05g16920, Vradi05g17430, Vradi05g18390, Vradi05g18690, Vradi05g19800, Vradi05g20760, Vradi05g20890, Vradi05g21330, Vradi05g21790, Vradi05g22770, Vradi06g00060,
Vradi06g00270, Vradi06g00710, Vradi06g01630, Vradi06g01830, Vradi06g02540, Vradi06g03490, Vradi06g04290, Vradi06g04420, Vradi06g05170, Vradi06g05180, Vradi06g06140, Vradi06g06780, Vradi06g07930, Vradi06g08030, Vradi06g08790, Vradi06g10320, Vradi07g00030, Vradi07g00380, Vradi07g00450, Vradi07g00540, Vradi07g03500, Vradi07g08460, Vradi07g08590, Vradi07g10180, Vradi07g10770,
Vradi07g11130, Vradi07g13490, Vradi07g14220, Vradi07g14230, Vradi07g14440, Vradi07g14610, Vradi07g15830, Vradi07g16330, Vradi07g17120, Vradi07g17760, Vradi07g18470, Vradi07g18590, Vradi07g19110, Vradi07g20760, Vradi07g20840, Vradi07g22020, Vradi07g22940, Vradi07g23280, Vradi07g23570, Vradi07g25350, Vradi07g25360, Vradi07g25590, Vradi07g26500, Vradi07g26740, Vradi07g28720,
Vradi07g30290, Vradi07g31140, Vradi07g31420, Vradi08g01860, Vradi08g03000, Vradi08g03570, Vradi08g03600, Vradi08g03820, Vradi08g04210, Vradi08g04240, Vradi08g05440, Vradi08g05660, Vradi08g06140, Vradi08g07280, Vradi08g07390, Vradi08g07600, Vradi08g07730, Vradi08g09040, Vradi08g09190, Vradi08g10970, Vradi08g12550, Vradi08g13690, Vradi08g13810, Vradi08g13990, Vradi08g14050,
Vradi08g14990, Vradi08g16010, Vradi08g17000, Vradi08g17340, Vradi08g17470, Vradi08g17590, Vradi08g17870, Vradi08g17980, Vradi08g18260, Vradi08g20010, Vradi08g20300, Vradi08g20450, Vradi08g21430, Vradi09g01380, Vradi09g02290, Vradi09g03860, Vradi09g03970, Vradi09g05920, Vradi09g06100, Vradi09g07240, Vradi09g08360, Vradi09g09730, Vradi09g09740, Vradi1019s00010, Vradi10g00750,
Vradi10g01880, Vradi10g02290, Vradi10g04330, Vradi10g07390, Vradi10g08230, Vradi10g09590, Vradi10g09630, Vradi10g10040, Vradi10g11720, Vradi10g11750, Vradi10g12680, Vradi11g02070, Vradi11g05400, Vradi11g05600, Vradi11g10040, Vradi11g12450, Vradi11g12760, Vradi11g13270
